Organism: Levilactobacillus namurensis DSM 19117. Proteins placed by automatic annotation (unreviewed entries).

Sub-pathway: acetyl-CoA from acetate
Step 1 of 2: acetate kinase (EC 2.7.2.1). Genes: ackA (FD30_GL001156, A0A0R1JMR8), ackA (FD30_GL000906, A0A0R1K1B2), ackA (FD30_GL000482, A0A0R1KA89)
  acetate + ATP = acetyl phosphate + ADP [RHEA:11352]

Pathway: acetyl-CoA biosynthesis (metabolic intermediate biosynthesis) in Levilactobacillus namurensis DSM 19117.
